# Solute transport > carrier-mediated transport > plastidial iron permease (PIC1)

Organism: Marchantia polymorpha
Source: MapMan bin assignment (MapMan store resource 538)

Genes assigned to this bin (1):
- mapoly0049s0087

Identifier: 24.2.24
Parent bin: Solute transport > carrier-mediated transport
